Phosphatidylcholine biosynthesis in Pipra filicauda

Class: Phospholipid metabolism. Proteins placed by automatic annotation (unreviewed entries).

Sub-pathway: phosphatidylcholine from phosphocholine
Step 1 of 2: choline-phosphate cytidylyltransferase (EC 2.7.7.15). Genes: PCYT1B (A0A6J2H7L3), PCYT1A (A0A6J2J5Q6)
  phosphocholine + CTP + H(+) = CDP-choline + diphosphate [RHEA:18997]

Not placed at a step:
Member: phosphatidylethanolamine N-methyltransferase (EC 2.1.1.17); phosphatidyl-N-methylethanolamine N-methyltransferase (EC 2.1.1.71). Genes: PEMT (A0A6J2IHJ8)
  a 1,2-diacyl-sn-glycero-3-phosphoethanolamine + S-adenosyl-L-methionine = a 1,2-diacyl-sn-glycero-3-phospho-N-methylethanolamine + S-adenosyl-L-homocysteine + H(+) [RHEA:11164]
  a 1,2-diacyl-sn-glycero-3-phospho-N,N-dimethylethanolamine + S-adenosyl-L-methionine = a 1,2-diacyl-sn-glycero-3-phosphocholine + S-adenosyl-L-homocysteine + H(+) [RHEA:32739]
  a 1,2-diacyl-sn-glycero-3-phospho-N-methylethanolamine + S-adenosyl-L-methionine = a 1,2-diacyl-sn-glycero-3-phospho-N,N-dimethylethanolamine + S-adenosyl-L-homocysteine + H(+) [RHEA:32735]
  1,2-di-(9Z,12Z,15Z-octadecatrienoyl)-sn-glycero-3-phospho-N-methylethanolamine + S-adenosyl-L-methionine = 1,2-di-(9Z,12Z,15Z-octadecatrienoyl)-sn-glycero-3-phospho-N,N-dimethylethanolamine + S-adenosyl-L-homocysteine + H(+) [RHEA:70755]
  1-hexadecanoyl-2-(4Z,7Z,10Z,13Z,16Z,19Z-docosahexaenoyl)-sn-glycero-3-phospho-N,N-dimethylethanolamine + S-adenosyl-L-methionine = 1-hexadecanoyl-2-(4Z,7Z,10Z,13Z,16Z,19Z-docosahexaenoyl)-sn-glycero-3-phosphocholine + S-adenosyl-L-homocysteine + H(+) [RHEA:70771]
  1,2-di-(9Z-octadecenoyl)-sn-glycero-3-phospho-N,N-dimethylethanolamine + S-adenosyl-L-methionine = 1,2-di-(9Z-octadecenoyl)-sn-glycero-3-phosphocholine + S-adenosyl-L-homocysteine + H(+) [RHEA:70623]
  1,2-di-(9Z-octadecenoyl)-sn-glycero-3-phospho-N-methylethanolamine + S-adenosyl-L-methionine = 1,2-di-(9Z-octadecenoyl)-sn-glycero-3-phospho-N,N-dimethylethanolamine + S-adenosyl-L-homocysteine + H(+) [RHEA:46112]
  1-hexadecanoyl-2-(4Z,7Z,10Z,13Z,16Z,19Z-docosahexaenoyl)-sn-glycero-3-phosphoethanolamine + S-adenosyl-L-methionine = 1-hexadecanoyl-2-(4Z,7Z,10Z,13Z,16Z,19Z-docosahexaenoyl)-sn-glycero-3-phospho-N-methylethanolamine + S-adenosyl-L-homocysteine + H(+) [RHEA:70763]
  1,2-di-(9Z,12Z,15Z-octadecatrienoyl)-sn-glycero-3-phosphoethanolamine + S-adenosyl-L-methionine = 1,2-di-(9Z,12Z,15Z-octadecatrienoyl)-sn-glycero-3-phospho-N-methylethanolamine + S-adenosyl-L-homocysteine + H(+) [RHEA:70751]
  1,2-di-(9Z,12Z-octadecadienoyl)-sn-glycero-3-phospho-N,N-dimethylethanolamine + S-adenosyl-L-methionine = 1,2-di-(9Z,12Z-octadecadienoyl)-sn-glycero-3-phosphocholine + S-adenosyl-L-homocysteine + H(+) [RHEA:70747]
  1-hexadecanoyl-2-(4Z,7Z,10Z,13Z,16Z,19Z-docosahexaenoyl)-sn-glycero-3-phospho-N-methylethanolamine + S-adenosyl-L-methionine = 1-hexadecanoyl-2-(4Z,7Z,10Z,13Z,16Z,19Z-docosahexaenoyl)-sn-glycero-3-phospho-N,N-dimethylethanolamine + S-adenosyl-L-homocysteine + H(+) [RHEA:70767]
  1,2-di-(9Z,12Z,15Z-octadecatrienoyl)-sn-glycero-3-phospho-N,N-dimethylethanolamine + S-adenosyl-L-methionine = 1,2-di-(9Z,12Z,15Z-octadecatrienoyl)-sn-glycero-3-phosphocholine + S-adenosyl-L-homocysteine + H(+) [RHEA:70759]
  1,2-di-(9Z-octadecenoyl)-sn-glycero-3-phosphoethanolamine + S-adenosyl-L-methionine = 1,2-di-(9Z-octadecenoyl)-sn-glycero-3-phospho-N-methylethanolamine + S-adenosyl-L-homocysteine + H(+) [RHEA:70619]
  1,2-di-(9Z,12Z-octadecadienoyl)-sn-glycero-3-phosphoethanolamine + S-adenosyl-L-methionine = 1,2-di-(9Z,12Z-octadecadienoyl)-sn-glycero-3-phospho-N-methylethanolamine + S-adenosyl-L-homocysteine + H(+) [RHEA:70739]
  1,2-di-(9Z,12Z-octadecadienoyl)-sn-glycero-3-phospho-N-methylethanolamine + S-adenosyl-L-methionine = 1,2-di-(9Z,12Z-octadecadienoyl)-sn-glycero-3-phospho-N,N-dimethylethanolamine + S-adenosyl-L-homocysteine + H(+) [RHEA:70743]
Member: phosphatidylethanolamine N-methyltransferase (EC 2.1.1.17); phosphatidyl-N-methylethanolamine N-methyltransferase (EC 2.1.1.71). Genes: PEMT (A0A6J2IGK4)
  a 1,2-diacyl-sn-glycero-3-phosphoethanolamine + S-adenosyl-L-methionine = a 1,2-diacyl-sn-glycero-3-phospho-N-methylethanolamine + S-adenosyl-L-homocysteine + H(+) [RHEA:11164]
  a 1,2-diacyl-sn-glycero-3-phospho-N,N-dimethylethanolamine + S-adenosyl-L-methionine = a 1,2-diacyl-sn-glycero-3-phosphocholine + S-adenosyl-L-homocysteine + H(+) [RHEA:32739]
  a 1,2-diacyl-sn-glycero-3-phospho-N-methylethanolamine + S-adenosyl-L-methionine = a 1,2-diacyl-sn-glycero-3-phospho-N,N-dimethylethanolamine + S-adenosyl-L-homocysteine + H(+) [RHEA:32735]
  1,2-di-(9Z,12Z,15Z-octadecatrienoyl)-sn-glycero-3-phospho-N,N-dimethylethanolamine + S-adenosyl-L-methionine = 1,2-di-(9Z,12Z,15Z-octadecatrienoyl)-sn-glycero-3-phosphocholine + S-adenosyl-L-homocysteine + H(+) [RHEA:70759]
  1-hexadecanoyl-2-(4Z,7Z,10Z,13Z,16Z,19Z-docosahexaenoyl)-sn-glycero-3-phospho-N-methylethanolamine + S-adenosyl-L-methionine = 1-hexadecanoyl-2-(4Z,7Z,10Z,13Z,16Z,19Z-docosahexaenoyl)-sn-glycero-3-phospho-N,N-dimethylethanolamine + S-adenosyl-L-homocysteine + H(+) [RHEA:70767]
  1,2-di-(9Z,12Z-octadecadienoyl)-sn-glycero-3-phospho-N,N-dimethylethanolamine + S-adenosyl-L-methionine = 1,2-di-(9Z,12Z-octadecadienoyl)-sn-glycero-3-phosphocholine + S-adenosyl-L-homocysteine + H(+) [RHEA:70747]
  1,2-di-(9Z-octadecenoyl)-sn-glycero-3-phospho-N,N-dimethylethanolamine + S-adenosyl-L-methionine = 1,2-di-(9Z-octadecenoyl)-sn-glycero-3-phosphocholine + S-adenosyl-L-homocysteine + H(+) [RHEA:70623]
  1-hexadecanoyl-2-(4Z,7Z,10Z,13Z,16Z,19Z-docosahexaenoyl)-sn-glycero-3-phosphoethanolamine + S-adenosyl-L-methionine = 1-hexadecanoyl-2-(4Z,7Z,10Z,13Z,16Z,19Z-docosahexaenoyl)-sn-glycero-3-phospho-N-methylethanolamine + S-adenosyl-L-homocysteine + H(+) [RHEA:70763]
  1,2-di-(9Z,12Z-octadecadienoyl)-sn-glycero-3-phosphoethanolamine + S-adenosyl-L-methionine = 1,2-di-(9Z,12Z-octadecadienoyl)-sn-glycero-3-phospho-N-methylethanolamine + S-adenosyl-L-homocysteine + H(+) [RHEA:70739]
  1,2-di-(9Z,12Z-octadecadienoyl)-sn-glycero-3-phospho-N-methylethanolamine + S-adenosyl-L-methionine = 1,2-di-(9Z,12Z-octadecadienoyl)-sn-glycero-3-phospho-N,N-dimethylethanolamine + S-adenosyl-L-homocysteine + H(+) [RHEA:70743]
  1,2-di-(9Z-octadecenoyl)-sn-glycero-3-phosphoethanolamine + S-adenosyl-L-methionine = 1,2-di-(9Z-octadecenoyl)-sn-glycero-3-phospho-N-methylethanolamine + S-adenosyl-L-homocysteine + H(+) [RHEA:70619]
  1,2-di-(9Z,12Z,15Z-octadecatrienoyl)-sn-glycero-3-phosphoethanolamine + S-adenosyl-L-methionine = 1,2-di-(9Z,12Z,15Z-octadecatrienoyl)-sn-glycero-3-phospho-N-methylethanolamine + S-adenosyl-L-homocysteine + H(+) [RHEA:70751]
  1,2-di-(9Z-octadecenoyl)-sn-glycero-3-phospho-N-methylethanolamine + S-adenosyl-L-methionine = 1,2-di-(9Z-octadecenoyl)-sn-glycero-3-phospho-N,N-dimethylethanolamine + S-adenosyl-L-homocysteine + H(+) [RHEA:46112]
  1-hexadecanoyl-2-(4Z,7Z,10Z,13Z,16Z,19Z-docosahexaenoyl)-sn-glycero-3-phospho-N,N-dimethylethanolamine + S-adenosyl-L-methionine = 1-hexadecanoyl-2-(4Z,7Z,10Z,13Z,16Z,19Z-docosahexaenoyl)-sn-glycero-3-phosphocholine + S-adenosyl-L-homocysteine + H(+) [RHEA:70771]
  1,2-di-(9Z,12Z,15Z-octadecatrienoyl)-sn-glycero-3-phospho-N-methylethanolamine + S-adenosyl-L-methionine = 1,2-di-(9Z,12Z,15Z-octadecatrienoyl)-sn-glycero-3-phospho-N,N-dimethylethanolamine + S-adenosyl-L-homocysteine + H(+) [RHEA:70755]
